Coenzyme A biosynthesis in Spiroplasma alleghenense

Class: Cofactor biosynthesis. Proteins placed by automatic annotation (unreviewed entries).

Sub-pathway: CoA from (R)-pantothenate
Step 1 of 5: pantothenate kinase (EC 2.7.1.33). Genes: coaX (SALLE_v1c07370, A0A345Z478)
  (R)-pantothenate + ATP = (R)-4'-phosphopantothenate + ADP + H(+) [RHEA:16373]
Step 3 of 5: phosphopantothenoylcysteine decarboxylase (EC 4.1.1.36); phosphopantothenate--cysteine ligase (CTP) (EC 6.3.2.5). Genes: dfp (SALLE_v1c05260, A0A345Z3M1)
  N-[(R)-4-phosphopantothenoyl]-L-cysteine + H(+) = (R)-4'-phosphopantetheine + CO2 [RHEA:16793]
  (R)-4'-phosphopantothenate + L-cysteine + CTP = N-[(R)-4-phosphopantothenoyl]-L-cysteine + CMP + diphosphate + H(+) [RHEA:19397]
Step 4 of 5: pantetheine-phosphate adenylyltransferase (EC 2.7.7.3). Genes: coaD (SALLE_v1c07360, A0A345Z477)
  (R)-4'-phosphopantetheine + ATP + H(+) = 3'-dephospho-CoA + diphosphate [RHEA:19801]
Step 5 of 5: dephospho-CoA kinase (EC 2.7.1.24). Genes: coaE (SALLE_v1c04890, A0A345Z3I4)
  3'-dephospho-CoA + ATP = ADP + CoA + H(+) [RHEA:18245]
